# Lipid metabolism > glycerolipid metabolism > phosphatidylethanolamine biosynthesis > CDP-ethanolamine pathway > ethanolamine kinase

Organism: Beta vulgaris subsp. vulgaris
Source: MapMan bin assignment (MapMan store resource 534)

Genes assigned to this bin (1):
- bv8_194710_kpip

Identifier: 5.2.4.1.2
Parent bin: Lipid metabolism > glycerolipid metabolism > phosphatidylethanolamine biosynthesis > CDP-ethanolamine pathway
